Organism: Achromobacter animicus. Proteins placed by automatic annotation (unreviewed entries).

Sub-pathway: dUMP from dCTP (dUTP route)
Step 1 of 2: dCTP deaminase (EC 3.5.4.13). Genes: dcd (LMG26690_01508, A0A6S6ZI62)
  dCTP + H2O + H(+) = dUTP + NH4(+) [RHEA:22680]

Pathway: dUMP biosynthesis (pyrimidine metabolism) in Achromobacter animicus.
